A KEGG organism pathway
Organism: Legionella sp. PC997 (Prokaryotes > Bacteria > other Gammaproteobacteria > Legionella)
The steps and any description are KEGG's general ones. This genome's genes are matched to them by orthology.
Only part of this genome's gene assignments is listed here.

[Reactions]
- L-Aspartate <=> Oxaloacetate. L-Aspartate + 2-Oxoglutarate <=> Oxaloacetate + L-Glutamate (R00355, EC 2.6.1.1). Catalysed by aspartate aminotransferase: HBNCFIEN_03233.

This pathway is Alanine, aspartate and glutamate metabolism - Legionella sp. PC997.
KEGG pathway legi00250
Class: Metabolism > Amino acid metabolism
